Dopamine biosynthesis in Cottoperca gobio

Class: Catecholamine biosynthesis. Proteins placed by automatic annotation (unreviewed entries).

Sub-pathway: dopamine from L-tyrosine
Step 1 of 2: tyrosine 3-monooxygenase (EC 1.14.16.2). Genes: th (A0A6J2PTX2)
  (6R)-L-erythro-5,6,7,8-tetrahydrobiopterin + L-tyrosine + O2 = (4aS,6R)-4a-hydroxy-L-erythro-5,6,7,8-tetrahydrobiopterin + L-dopa [RHEA:18201]
